CTP biosynthesis via de novo pathway in Oxynema aestuarii AP17

Class: Pyrimidine metabolism. Proteins placed by automatic annotation (unreviewed entries).

Sub-pathway: UDP from UMP (UMPK route)
Step 1 of 1: UMP kinase (EC 2.7.4.22). Genes: pyrH (HCG48_21095, A0A6H1U2A5)
  UMP + ATP = UDP + ADP [RHEA:24400]

Sub-pathway: CTP from UDP
Step 2 of 2: CTP synthase (glutamine hydrolyzing) (EC 6.3.4.2). Genes: pyrG (HCG48_02485, A0A6H1TV08)
  UTP + L-glutamine + ATP + H2O = CTP + L-glutamate + ADP + phosphate + 2 H(+) [RHEA:26426]
  UTP + NH4(+) + ATP = CTP + ADP + phosphate + 2 H(+) [RHEA:16597]
  L-glutamine + H2O = L-glutamate + NH4(+) [RHEA:15889]
